Ubiquinone biosynthesis in Enterovibrio nigricans DSM 22720

Class: Cofactor biosynthesis. Proteins placed by automatic annotation (unreviewed entries).

Member: chorismate lyase (EC 4.1.3.40). Genes: ubiC (SAMN02745132_01695, A0A1T4UGQ3)
  chorismate = 4-hydroxybenzoate + pyruvate [RHEA:16505]
Member: 4-hydroxybenzoate polyprenyltransferase (EC 2.5.1.39). Genes: ubiA (SAMN02745132_01696, A0A1T4UGW7)
  all-trans-octaprenyl diphosphate + 4-hydroxybenzoate = 4-hydroxy-3-(all-trans-octaprenyl)benzoate + diphosphate [RHEA:27782]
Member: 2-methoxy-6-polyprenyl-1,4-benzoquinol methylase (EC 2.1.1.201); demethylmenaquinone methyltransferase (EC 2.1.1.163). Genes: ubiE (SAMN02745132_01108, A0A1T4U9Q4)
  a 2-methoxy-6-(all-trans-polyprenyl)benzene-1,4-diol + S-adenosyl-L-methionine = a 5-methoxy-2-methyl-3-(all-trans-polyprenyl)benzene-1,4-diol + S-adenosyl-L-homocysteine + H(+) [RHEA:28286]
  a 2-demethylmenaquinol + S-adenosyl-L-methionine = a menaquinol + S-adenosyl-L-homocysteine + H(+) [RHEA:42640]
Member: 3-demethylubiquinol 3-O-methyltransferase (EC 2.1.1.64); 2-polyprenyl-6-hydroxyphenol methylase (EC 2.1.1.222). Genes: ubiG (SAMN02745132_00790, A0A1T4U5B6)
  a 3-demethylubiquinol + S-adenosyl-L-methionine = a ubiquinol + S-adenosyl-L-homocysteine + H(+) [RHEA:44380]
  a 3-(all-trans-polyprenyl)benzene-1,2-diol + S-adenosyl-L-methionine = a 2-methoxy-6-(all-trans-polyprenyl)phenol + S-adenosyl-L-homocysteine + H(+) [RHEA:31411]
Other members. Genes: ubiV (SAMN02745132_00045, A0A1T4TSI9), ubiT (SAMN02745132_00042, A0A1T4TSJ4), ubiU (SAMN02745132_00044, A0A1T4TSU1), SAMN02745132_00405 (A0A1T4TZ49), SAMN02745132_00406 (A0A1T4TZS0), SAMN02745132_00690 (A0A1T4U3S7), ubiB (SAMN02745132_01110, A0A1T4U9M7), ubiJ (SAMN02745132_01109, A0A1T4UA75), SAMN02745132_03021 (A0A1T4V144), ubiK (SAMN02745132_04555, A0A1T4VYY5)
